Vesicle trafficking > endocytic trafficking > Retromer-mediated protein recycling > Retromer complex > component VPS35
Durio zibethinus, MapMan bin assignment (PLAZA 5.0)

Identifier: 22.4.2.1.1
Parent bin: Vesicle trafficking > endocytic trafficking > Retromer-mediated protein recycling > Retromer complex

Genes assigned to this bin (4):
Duzib187G0186, Duzib093G0283, Duzib116G0321, Duzib147G1566
